A KEGG organism pathway
Organism: Caldicellulosiruptor saccharolyticus (Prokaryotes > Bacteria > other Bacillota > Caldicellulosiruptor)
Derived from the reference map by orthology, which does not show that the pathway is active here.

## Reaction sequence 1 (genes listed for only part of it)
(1) 3-Phospho-D-glycerate => 3-Phosphonooxypyruvate. 3-Phospho-D-glycerate + NAD+ <=> 3-Phosphonooxypyruvate + NADH + H+ (R01513, EC 1.1.1.95). Catalysed by D-3-phosphoglycerate dehydrogenase / 2-oxoglutarate reductase: Csac_1304.
(2) 3-Phosphonooxypyruvate => O-Phospho-L-serine. Reaction R04173. No gene is listed for this step.
(3) O-Phospho-L-serine => L-Serine. O-Phospho-L-serine + H2O <=> L-Serine + Orthophosphate (R00582, EC 3.1.3.3). Catalysed by phosphoserine phosphatase: Csac_1886.

## Reaction sequence 2 (genes listed for only part of it)
(1) D-Ribulose 5-phosphate + Formaldehyde => D-arabino-Hex-3-ulose 6-phosphate. Reaction R05338. No gene is listed for this step.
(2) D-arabino-Hex-3-ulose 6-phosphate => D-Fructose 6-phosphate. Reaction R05339. No gene is listed for this step.
(3) D-Fructose 6-phosphate => D-Fructose 1,6-bisphosphate. ATP + D-Fructose 6-phosphate <=> ADP + D-Fructose 1,6-bisphosphate (R00756, EC 2.7.1.11). Catalysed by 6-phosphofructokinase 1: Csac_1830; ATP-dependent phosphofructokinase / diphosphate-dependent phosphofructokinase: Csac_2366.
(4) D-Fructose 1,6-bisphosphate <=> D-Glyceraldehyde 3-phosphate. D-Fructose 1,6-bisphosphate <=> Glycerone phosphate + D-Glyceraldehyde 3-phosphate (R01068, EC 4.1.2.13). Catalysed by fructose-bisphosphate aldolase, class II: Csac_0349, Csac_1189.

## Further reactions
* Glycine => L-Serine. 5,10-Methylenetetrahydrofolate + Glycine + H2O <=> Tetrahydrofolate + L-Serine (R00945, EC 2.1.2.1). Catalysed by glycine hydroxymethyltransferase: Csac_2061.
* 2-Phospho-D-glycerate <=> Phosphoenolpyruvate. 2-Phospho-D-glycerate <=> Phosphoenolpyruvate + H2O (R00658, EC 4.2.1.11). Catalysed by enolase 1/2/3: Csac_1950.
* CO2 => Formylmethanofuran. Formylmethanofuran + 2 Oxidized ferredoxin + H2O <=> Methanofuran + 2 Reduced ferredoxin + CO2 + 2 H+ (R03015, EC 1.2.7.12). Catalysed by formylmethanofuran dehydrogenase subunit E: Csac_0177.
* Acetate <=> Acetyl phosphate. ATP + Acetate <=> ADP + Acetyl phosphate (R00315, EC 2.7.2.1). Catalysed by acetate kinase: Csac_2040.
* Acetyl phosphate <=> Acetyl-CoA. Acetyl-CoA + Orthophosphate <=> CoA + Acetyl phosphate (R00230, EC 2.3.1.8). Catalysed by phosphate acetyltransferase: Csac_2041.
* (2R)-O-Phospho-3-sulfolactate => (2R)-3-Sulfolactate. (2R)-O-Phospho-3-sulfolactate + H2O <=> (2R)-3-Sulfolactate + Orthophosphate (R05789, EC 3.1.3.71). Catalysed by 2-phosphosulfolactate phosphatase: Csac_0183.
* CO2 <=> CO. CO + H2O + 2 Oxidized ferredoxin <=> CO2 + 2 Reduced ferredoxin + 2 H+ (R07157, EC 1.2.7.4). Catalysed by anaerobic carbon-monoxide dehydrogenase iron sulfur subunit: Csac_0401, Csac_0545, Csac_0579, Csac_0968; anaerobic carbon-monoxide dehydrogenase catalytic subunit: Csac_0400.
* L-Serine => 5,10-Methylenetetrahydromethanopterin. L-Serine + 5,6,7,8-Tetrahydromethanopterin <=> 5,10-Methylenetetrahydromethanopterin + Glycine + H2O (R09099, EC 2.1.2.1). Catalysed by glycine hydroxymethyltransferase: Csac_2061.
* 2-Phospho-D-glycerate <=> 3-Phospho-D-glycerate (R01518, EC 5.4.2.12). Catalysed by 2,3-bisphosphoglycerate-independent phosphoglycerate mutase: Csac_1951, Csac_0448.
* Formate => CO2. Formate + NAD+ <=> H+ + CO2 + NADH (R00519, EC 1.17.1.9). Catalysed by formate dehydrogenase major subunit: Csac_0621.
* Formylmethanofuran => Formate. Formylmethanofuran + H2O <=> Formate + Methanofuran (R08060, EC 1.2.7.12). Catalysed by formylmethanofuran dehydrogenase subunit E: Csac_0177.
* Acetyl-CoA => Pyruvate. 2 Reduced ferredoxin + Acetyl-CoA + CO2 + 2 H+ <=> 2 Oxidized ferredoxin + Pyruvate + CoA (R01196, EC 1.2.7.1). Catalysed by pyruvate ferredoxin oxidoreductase alpha subunit: Csac_1460, Csac_2248; pyruvate ferredoxin oxidoreductase beta subunit: Csac_1461; pyruvate ferredoxin oxidoreductase delta subunit: Csac_1459; pyruvate ferredoxin oxidoreductase gamma subunit: Csac_2249, Csac_1458.

## Compounds on the reference map, across all species
CO2; Pyruvate; Acetyl-CoA; Acetate; Oxaloacetate; Glycine; Glyoxylate; Formate; L-Serine; Formaldehyde; Phosphoenolpyruvate; L-Tyrosine; D-Fructose 6-phosphate; Tetrahydrofolate; Glycerone phosphate; D-Glyceraldehyde 3-phosphate; Methanol; 5,10-Methylenetetrahydrofolate; (S)-Malate; Hydroxypyruvate; Glycerone; 3-Phospho-D-glycerate; D-Ribulose 5-phosphate; Methylamine; Acetyl phosphate; D-Xylulose 5-phosphate; CO; D-Glycerate; 2-Oxoadipate; D-Fructose 1,6-bisphosphate; Tyramine; Dimethylamine; Trimethylamine; Sulfoacetaldehyde; 2-Phospho-D-glycerate; Methanofuran; Coenzyme F420; Formylmethanofuran; O-Phospho-L-serine; S-Formylglutathione; N-Methyl-L-glutamate; Reduced coenzyme F420; Trimethylamine N-oxide; 5,6,7,8-Tetrahydromethanopterin; 5-Formyl-5,6,7,8-tetrahydromethanopterin; Methane; 3-Phosphonooxypyruvate; Coenzyme M; 2-(Methylthio)ethanesulfonate; 5,10-Methenyltetrahydromethanopterin; L-Malyl-CoA; 5,10-Methylenetetrahydromethanopterin; 5-Methyl-5,6,7,8-tetrahydromethanopterin; Coenzyme B; 5-Amino-6-(1-D-ribitylamino)uracil; Coenzyme M 7-mercaptoheptanoylthreonine-phosphate heterodisulfide; 3-Sulfopyruvate; D-arabino-Hex-3-ulose 6-phosphate; (2R)-O-Phospho-3-sulfolactate; (2R)-3-Sulfolactate; S-(Hydroxymethyl)glutathione; (R)-(Homo)2-citrate; 2-Oxopimelate; 2-Oxosuberate; 7-Oxoheptanoic acid; 7-Mercaptoheptanoic acid; 7-Mercaptoheptanoylthreonine; (-)-threo-Iso(homo)2-citrate; (R)-(Homo)3-citrate; (-)-threo-Iso(homo)3-citrate; 5-Methyl-H4SPT; Tetrahydrosarcinapterin; Coenzyme F420-3; Coenzyme F420-1; Coenzyme F420-0; 7,8-Didemethyl-8-hydroxy-5-deazariboflavin; (2S)-Lactyl-2-diphospho-5'-guanosine; (2S)-2-Phospholactate; cis-(Homo)2-aconitate; cis-(Homo)3-aconitate; gamma-Glutamyltyramine; (5-Formylfuran-3-yl)methyl phosphate; [5-(Aminomethyl)furan-3-yl]methyl phosphate; [5-(Aminomethyl)furan-3-yl]methyl diphosphate; (4-{4-[2-(gamma-L-Glutamylamino)ethyl]phenoxymethyl}furan-2-yl)methanamine; 5-Amino-5-(4-hydroxybenzyl)-6-(D-ribitylimino)-5,6-dihydrouracil; Dehydro coenzyme F420-0; Enolpyruvoyl-2-diphospho-5'-guanosine

The pathway described above: Methane metabolism - Caldicellulosiruptor saccharolyticus
KEGG pathway csc00680
Class: Metabolism > Energy metabolism

Methane is metabolized principally by methanotrophs and methanogens in the global carbon cycle. Methanotrophs consume methane as the only source of carbon, while methanogens produce methane as a metabolic byproduct. Methylotrophs, which are microorganisms that can obtain energy for growth by oxidizing one-carbon compounds, such as methanol and methane, are situated between methanotrophs and methanogens. Methanogens can obtain energy for growth by converting a limited number of substrates to methane under anaerobic conditions. Three types of methanogenic pathways are known: CO2 to methane, methanol to methane, and acetate to methane. Methanogens use 2-mercaptoethanesulfonate (CoM; coenzyme M) as the terminal methyl carrier in methanogenesis and have four enzymes for CoM biosynthesis. Coenzyme B-Coenzyme M heterodisulfide reductase (Hdr), requiring for the final reaction steps of methanogenic pathway, is divided into two types: cytoplasmic HdrABC in most methanogens and membrane-bound HdrED in Methanosarcina species. In methanotrophs and methyltrophs methane is oxidized to form formaldehyde, which is at the diverging point for further oxidation to CO2 for energy source and assimilation for biosynthesis. There are three pathways that convert formaldehyde to C2 or C3 compounds: serine pathway, ribulose monophosphate pathway, and xylulose monophosphate pathway. The first two pathways are found in prokaryotes and the third is found in yeast. As a special case of methylotrophs, various amines can be used as carbon sources in trimethylamine metabolism.

## Related pathways
* Glycolysis / Gluconeogenesis; Pentose phosphate pathway; Glycine, serine and threonine metabolism; Lysine biosynthesis; Glyoxylate and dicarboxylate metabolism; Other carbon fixation pathways; Riboflavin metabolism; Folate biosynthesis; Nitrogen metabolism; Sulfur metabolism
